One subsystem of EMBL GEMs Bordetella pertussis Tohama I, a genome-scale metabolic model of Bordetella pertussis Tohama I: 35 reactions and 35 genes.
The model file names no subsystems; reactions are grouped by the subsystem or pathway that their identifiers have in BiGG, VMH, KEGG or MetaCyc, so a group may be only a fragment of its pathway.

- N2-Acetyl-L-ornithine + H2O -> Acetate + Ornithine in the cytosol. Acetylornithine deacetylase (EC 3.5.1.16), encoded by NP_879492.1.
- Carbamoyl phosphate + Ornithine <-> L-Citrulline + H+ + Phosphate in the cytosol. Ornithine carbamoyltransferase (EC 2.1.3.3), encoded by NP_882053.1.
- L-Aspartate + ATP + L-Citrulline -> AMP + N(omega)-(L-Arginino)succinate + H+ + Diphosphate in the cytosol. Argininosuccinate synthase (EC 6.3.4.5), encoded by NP_882052.1.
- N(omega)-(L-Arginino)succinate <-> L-Arginine + Fumarate in the cytosol. Argininosuccinate lyase (EC 4.3.2.1), encoded by NP_881310.1 or NP_882052.1.
- L-Arginine + H+ -> Agmatine + CO2 in the cytosol. Arginine decarboxylase (EC 4.1.1.19), encoded by NP_879079.1.
- Agmatine + H2O -> Putrescine + Urea in the cytosol. Agmatinase (EC 3.5.3.11), encoded by NP_880266.1.
- 2-Oxoglutarate + Putrescine -> 4-Aminobutanal + L-Glutamate in the cytosol. Putrescine Transaminase (EC 2.6.1.82), no gene assigned.
- 4-Aminobutanal + H2O + NAD+ -> 4-Aminobutanoate + 2 H+ + NADH in the cytosol. Aminobutyraldehyde dehydrogenase (EC 1.2.1.3), encoded by NP_879322.1.
- 4-Aminobutanoate + 2-Oxoglutarate -> L-Glutamate + Succinic semialdehyde in the cytosol. 4-aminobutyrate transaminase (EC 2.6.1.19), encoded by NP_880653.1 or NP_882054.1.
- Acetyl-CoA + L-Glutamate -> N-Acetyl-L-glutamate + CoA + H+ in the cytosol. N-acetylglutamate synthase (EC 2.3.1.1), encoded by NP_880973.1 or NP_882305.1.
- N-Acetyl-L-glutamate + ATP -> N-Acetyl-L-glutamyl 5-phosphate + ADP in the cytosol. Acetylglutamate kinase (EC 2.7.2.8), encoded by NP_879255.1.
- N-Acetyl-L-glutamate 5-semialdehyde + NADP+ + Phosphate <-> N-Acetyl-L-glutamyl 5-phosphate + H+ + NADPH in the cytosol. N-acetyl-g-glutamyl-phosphate reductase (EC 1.2.1.38), encoded by NP_881539.1.
- N2-Acetyl-L-ornithine + 2-Oxoglutarate <-> N-Acetyl-L-glutamate 5-semialdehyde + L-Glutamate in the cytosol. Acetylornithine transaminase (EC 2.6.1.11), encoded by NP_879309.1 or NP_882054.1.
- N-Acetyl-L-glutamate 5-semialdehyde + H2O -> Acetate + L-Glutamate 5-semialdehyde in the cytosol. N-acetylornithine deacetylase, encoded by NP_879492.1.
- L-Glutamate 5-semialdehyde -> 1-Pyrroline-5-carboxylate + H+ + H2O in the cytosol. L-glutamate 5-semialdehyde dehydratase (spontaneous), spontaneous (no gene).
- 1-Pyrroline-5-carboxylate + 2 H2O + NAD+ -> L-Glutamate + H+ + NADH in the cytosol. 1-pyrroline-5-carboxylate dehydrogenase (EC 1.5.1.12), encoded by NP_879292.1 or NP_881291.1 or NP_881353.1.
- ATP + L-Glutamate -> ADP + L-Glutamate 5-phosphate in the cytosol. Glutamate 5-kinase (EC 2.7.2.11), encoded by NP_879566.2.
- L-Glutamate 5-phosphate + H+ + NADPH -> L-Glutamate 5-semialdehyde + NADP+ + Phosphate in the cytosol. Glutamate-5-semialdehyde dehydrogenase (EC 1.2.1.41), encoded by NP_880708.1.
- L-Glutamate + 2-keto-4-methylthiobutyrate -> 2-Oxoglutarate + L-Methionine in the cytosol. 2-keto-4-methylthiobutyrate transamination (EC 2.6.1.5, 2.6.1.57), encoded by NP_880501.1 or NP_881027.1 or NP_881446.1.
- 2-Oxoglutarate + Ornithine -> L-Glutamate + L-Glutamate 5-semialdehyde in the cytosol. Ornithine transaminase (EC 2.6.1.13), encoded by NP_879309.1 or NP_879387.1.
- 1-Pyrroline-5-carboxylate + 2 H+ + NADPH -> NADP+ + L-Proline in the cytosol. Pyrroline-5-carboxylate reductase (EC 1.5.1.2), encoded by NP_880048.1.
- FAD + L-Proline -> 1-Pyrroline-5-carboxylate + FADH2 + H+ in the cytosol. Proline dehydrogenase (EC 1.5.99.8), encoded by NP_881353.1.
- H2O + NAD+ + Succinic semialdehyde -> 2 H+ + NADH + Succinate in the cytosol. Succinate-semialdehyde dehydrogenase (NAD) (EC 1.2.1.24), encoded by NP_879946.1 or NP_880652.1.
- H2O + NADP+ + Succinic semialdehyde -> 2 H+ + NADPH + Succinate in the cytosol. Succinate-semialdehyde dehydrogenase (NADP) (EC 1.2.1.79), encoded by NP_880652.1 or NP_882134.1.
- L-Arginine + Pyruvate <-> L-Alanine + 2-Oxoarginine in the cytosol. L Arginine pyruvate transaminase (EC 2.6.1.84), encoded by NP_881223.1.
- H+ + 2-Oxoarginine -> CO2 + 4-Guanidinobutanal in the cytosol. Oxoarginine decarboxylase (EC 4.1.1.75), no gene assigned.
- H2O + NAD+ + 4-Guanidinobutanal -> 2 H+ + NADH + 4 Guanidinobutanoate in the cytosol. 4 Guanidinobutanoate (EC 1.2.1.54), encoded by NP_880941.1.
- H2O + 4 Guanidinobutanoate -> 4-Aminobutanoate + Urea in the cytosol. 4-Guanidinobutanoate amidinohydrolase (EC 3.5.3.7), encoded by NP_880266.1.
- Ornithine -> Ammonium + L-Proline in the cytosol. Ornithine cyclodeaminase (EC 4.3.1.12), encoded by NP_879227.1 or NP_880240.1.
- H2O + L-Prolinylglycine -> Glycine + L-Proline in the cytosol. Aminopeptidase (pro-gly), encoded by NP_879679.1 or NP_881050.1.
- 2 ATP + L-Glutamine + H2O + Bicarbonate -> 2 ADP + Carbamoyl phosphate + L-Glutamate + 2 H+ + Phosphate in the cytosol. Carbamoyl-phosphate synthase (glutamine-hydrolysing) (EC 6.3.5.5), encoded by NP_880194.1 or NP_880195.1 or (NP_880194.1 and NP_880195.1).
- 5-Methylthio-D-ribose + ATP -> ADP + H+ + 5-Methylthio-5-deoxy-D-ribose 1-phosphate in the cytosol. 5-methylthioribose kinase (EC 2.7.1.100), no gene assigned.
- 5-Methylthio-5-deoxy-D-ribose 1-phosphate <-> 5-Methylthio-5-deoxy-D-ribulose 1-phosphate in the cytosol. 5-methylthioribose-1-phosphate isomerase (EC 5.3.1.23), no gene assigned.
- 5-Methylthio-5-deoxy-D-ribulose 1-phosphate -> H2O + 2,3-diketo-5-methylthio-1-phosphopentane in the cytosol. 5-Methylthio-5-deoxy-D-ribulose 1-phosphate dehydratase (EC 4.2.1.109), no gene assigned.
- 3 H2O + 2,3-diketo-5-methylthio-1-phosphopentane -> Formate + 6 H+ + Phosphate + 2-keto-4-methylthiobutyrate in the cytosol. 2 3 diketo 5 methylthio 1 phosphopentane degradation reaction, no gene assigned.

Genes: NP_880653.1, NP_882054.1, NP_879322.1, NP_879255.1, NP_880973.1, NP_882305.1, NP_879492.1, NP_879309.1, NP_880266.1, NP_881539.1, NP_879679.1, NP_881050.1, NP_879079.1, NP_881310.1, NP_882052.1, NP_881223.1, NP_880194.1, NP_880195.1, NP_880708.1, NP_880941.1, NP_879566.2, NP_882053.1, NP_879227.1, NP_880240.1, NP_879387.1, NP_879292.1, NP_881291.1, NP_881353.1, NP_880048.1, NP_879946.1, NP_880652.1, NP_882134.1, NP_880501.1, NP_881027.1, NP_881446.1

Subsystem: Arginine and proline metabolism